Organism: Desulfarculus baarsii DSM 2075, genome GCF_000143965.1 (Thermodesulfobacteriota); 12 of 18 orthologous groups of one pathway present.

- GlpA, Glycerol-3-phosphate dehydrogenase (COG0578; EC 1.1.5.3): DEBA_RS07545 (WP_013258327.1, 522 aa), DEBA_RS07825 (WP_013258383.1, 552 aa), DEBA_RS15050 (WP_013259802.1, 540 aa)
- GpsA, Glycerol-3-phosphate dehydrogenase (COG0240; EC 1.1.1.94): DEBA_RS01290 (WP_013257095.1, 344 aa), DEBA_RS18985 (WP_013259909.1, 823 aa)
- GldA, Glycerol dehydrogenase (COG0371; EC 1.1.1.6): DEBA_RS03995 (WP_245528536.1, 360 aa)
- PksG, 3-hydroxy-3-methylglutaryl CoA synthase (COG3425; EC 2.3.3.10): DEBA_RS15655 (WP_013259922.1, 911 aa)
- Idi, Isopentenyldiphosphate isomerase (COG1443; EC 5.3.3.2): DEBA_RS14395 (WP_013259678.1, 165 aa)
- Dxr, 1-deoxy-D-xylulose 5-phosphate reductoisomerase (COG0743; EC 1.1.1.267): DEBA_RS03740 (WP_013257573.1, 388 aa)
- IspA, Geranylgeranyl pyrophosphate synthase (COG0142; EC 2.5.1.10): DEBA_RS02770 (WP_013257382.1, 348 aa), DEBA_RS09625 (WP_013258734.1, 297 aa)
- IspD, 2-C-methyl-D-erythritol 4-phosphate cytidylyltransferase (COG1211; EC 2.7.7.60): DEBA_RS18650 (WP_013257362.1, 401 aa)
- IspE, 4-diphosphocytidyl-2-C-methyl-D-erythritol 2-phosphate synthase (COG1947; EC 2.7.1.148): DEBA_RS03630 (WP_013257552.1, 287 aa)
- IspF, 2-C-methyl-D-erythritol 2,4-cyclodiphosphate synthase (COG0245; EC 4.6.1.12): DEBA_RS18650 (WP_013257362.1, 401 aa)
- IspG, 4-hydroxy-3-methylbut-2-enyl diphosphate synthase IspG/GcpE (COG0821; EC 1.17.7.1;EC 1.17.7.3): DEBA_RS06225 (WP_013258068.1, 364 aa)
- IspH, 4-Hydroxy-3-methylbut-2-enyl diphosphate reductase IspH (COG0761; EC 1.17.7.4): DEBA_RS05815 (WP_013257987.1, 279 aa)
Not found in this genome: DAK1 (COG2376), HMG1 (COG1257), ERG12 (COG1577), ERG8 (COG3890), MVD1 (COG3407), LldD (COG1304)

Pathway or system: Isoprenoid biosynthesis.
